Organism: Nodularia spumigena UHCC 0039, genome GCF_003054475.1 (Cyanobacteriota); 1 of 1 orthologous groups of one pathway present.

- Eda, 2-keto-3-deoxy-6-phosphogluconate aldolase (COG0800; EC 4.1.2.14): BMF81_RS13080 (WP_107806428.1, 211 aa)

Pathway or system: Entner-Doudoroff pathway.
